A KEGG organism pathway
Organism: Candidatus Phytoplasma australiense (Prokaryotes > Bacteria > Mycoplasmatota > Phytoplasma)
Projected from a reference pathway through KEGG orthologs, so not all of it need apply to this organism.

Interactions and regulation (reference wiring, genes placed by orthology)
* Key: -> activation, -| inhibition, => induced expression, =| repressed expression, --- binding, -+- dissociation, ..> indirect effect, -/- lost interaction, ... state change.
* Spermidine/Putrescine is linked to the complex of potA + potB + potC + potD (relation type not given)
* Maltose/Maltodextrin is linked to malK (relation type not given)
* Galactose oligosaccharide/Cyclomaltodextrin/Maltodextrin is linked to malK (relation type not given)
* L-Lysine is linked to glnQ (relation type not given)
* Melibiose/Raffinose/Isomaltotriose is linked to malK (relation type not given)
* Mannitol/D-Sorbitol is linked to malK (relation type not given)
* D-Methionine is linked to the complex of metN + metl + nlpA/metQ/PA0455 [metQ] (relation type not given)
* Sucrose/Maltose/alpha,alpha-Trehalose is linked to malK (relation type not given)
* Cellobiose is linked to malK (relation type not given)
* alpha-1,5-L-Arabinobiose/alpha-1,5-L-Arabinotriose/alpha-1,5-L-Arabinotetraose is linked to malK (relation type not given)
* Chitobiose is linked to malK (relation type not given)
* D-Glucose/D-Mannose is linked to malK (relation type not given)
* Zinc cation/Manganese/Fe2+ is linked to the complex of znuC + znuB + znuA (relation type not given)
* Biotin is linked to the complex of cbiQ + cbiO2 (relation type not given)

Genes
* potD (PA0132): ABC-type spermidine/putrescine-binding periplasmic protein [K11069]
* potC (PA0133): ABC-type spermidine/putrescine transport system, permease component II [K11070]
* potB (PA0134): ABC-type spermidine/putrescine transport system, permease component I [K11071]
* potA (PA0135): ABC-type spermidine/putrescine transport systems, ATPase component [K11072; EC 7.6.2.11]
* malK (PA0025): ABC-type sugar transport system, ATPase component [K10112; EC 7.5.2.-]
* glnQ (PA0775): ABC-type amino acid transport system,ATPase component [K17076]
* nlpA (PA0454): ABC-type uncharacterized transport system, periplasmic component [K02073]
* PA0455: Putative ABC-type metal ion transport system, periplasmic component/surface antigen (may be involved in bacterial virulence) [K02073]
* metQ (PA0491): Putative D-methionine transport system substrate-binding protein [K02073]
* metl (PA0492): D-methionine transport system permease protein [K02072]
* metN (PA0490): D-methionine transport system ATP-binding protein [K02071]
* znuA (PA0481): ABC-type Zn/Mn transport system periplasmic component/surface adhesion [K11707]
* znuB (PA0483): ABC-type Zn/Mn transport system,permease component [K11708]
* znuB (PA0484): ABC-type Zn/Mn transport system,permease component [K11709]
* znuC (PA0482): ABC-type Zn/Mn transport system, ATPase component [K11710; EC 7.2.2.5]
* cbiQ (PA0139): ABC-type cobalt transport system,permease protein [K16785]
* cbiQ (PA0173): ABC-type cobalt transport system,permease component [K16785]
* cbiO2 (PA0175): ABC-type cobalt import ATP-binding protein cbiO 2 [K16786; EC 7.-.-.-]
* cbiO2 (PA0174): ABC-type Cobalt import ATP-binding protein CbiO 2 [K16787; EC 7.-.-.-]
* mdlB (PA0114): ABC-type multidrug/protein/lipid transport system, ATPase component [K18887]
* PA0115: Putative ABC transporter subunit [K18888]

This pathway is ABC transporters - Candidatus Phytoplasma australiense.
KEGG pathway pal02010
Class: Environmental Information Processing > Membrane transport
